One subsystem of EMBL GEMs Faecalibaculum rodentium Alo17, a genome-scale metabolic model of Faecalibaculum rodentium Alo17: 60 reactions and 7 genes.
The model file names no subsystems; reactions are grouped by the subsystem or pathway that their identifiers have in BiGG, VMH, KEGG or MetaCyc, so a group may be only a fragment of its pathway.

1. 2-acyl-glycerophospho-ethanolamine acyltransferase (n-C12:0)
   2-Acyl-sn-glycero-3-phosphoethanolamine (n-C12:0) + ATP + Dodecanoate (n-C12:0) => AMP + Phosphatidylethanolamine (didodecanoyl, n-C12:0) + Diphosphate  (cytosol)

2. 2-acyl-glycerophospho-ethanolamine acyltransferase (n-C14:0)
   2-Acyl-sn-glycero-3-phosphoethanolamine (n-C14:0) + ATP + Tetradecanoate (n-C14:0) => AMP + Phosphatidylethanolamine (ditetradecanoyl, n-C14:0) + Diphosphate  (cytosol)

3. 2-acyl-glycerophospho-ethanolamine acyltransferase (n-C14:1)
   2-Acyl-sn-glycero-3-phosphoethanolamine (n-C14:1) + ATP + Tetradecenoate (n-C14:1) => AMP + Phosphatidylethanolamine (ditetradec-7-enoyl, n-C14:1) + Diphosphate  (cytosol)

4. 2-acyl-glycerophospho-ethanolamine acyltransferase (n-C16:0), EC 2.3.1.40
   2-Acyl-sn-glycero-3-phosphoethanolamine (n-C16:0) + ATP + Hexadecanoate (n-C16:0) => AMP + Phosphatidylethanolamine (dihexadecanoyl, n-C16:0) + Diphosphate  (cytosol)

5. 2-acyl-glycerophospho-ethanolamine acyltransferase (n-C16:1)
   2-Acyl-sn-glycero-3-phosphoethanolamine (n-C16:1) + ATP + Hexadecenoate (n-C16:1) => AMP + Phosphatidylethanolamine (dihexadec-9enoyl, n-C16:1) + Diphosphate  (cytosol)

6. 2-acyl-glycerophospho-ethanolamine acyltransferase (n-C18:0), EC 2.3.1.40
   2-Acyl-sn-glycero-3-phosphoethanolamine (n-C18:0) + ATP + Octadecanoate (n-C18:0) => AMP + Phosphatidylethanolamine (dioctadecanoyl, n-C18:0) + Diphosphate  (cytosol)

7. 2-acyl-glycerophospho-ethanolamine acyltransferase (n-C18:1)
   2-Acyl-sn-glycero-3-phosphoethanolamine (n-C18:1) + ATP + Octadecenoate (n-C18:1) => AMP + Phosphatidylethanolamine (dioctadec-11-enoyl, n-C18:1) + Diphosphate  (cytosol)

8. Diacylglycerol kinase (n-C12:0)
   1,2-Diacyl-sn-glycerol (didodecanoyl, n-C12:0) + ATP => ADP + H+ + 1,2-didodecanoyl-sn-glycerol 3-phosphate  (cytosol)
   Genes: aalo17_RS04920

9. Diacylglycerol kinase (n-C14:0)
   1,2-Diacyl-sn-glycerol (ditetradecanoyl, n-C14:0) + ATP => ADP + H+ + 1,2-ditetradecanoyl-sn-glycerol 3-phosphate  (cytosol)
   Genes: aalo17_RS04920

10. CDP-diacylglycerol synthetase (n-C14:0), EC 2.7.7.41
   CTP + H+ + 1,2-ditetradecanoyl-sn-glycerol 3-phosphate => CDP-1,2-ditetradecanoylglycerol + Diphosphate  (cytosol)
   Genes: aalo17_RS04515

11. Phosphatidylglycerol synthase (n-C14:0)
   CDP-1,2-ditetradecanoylglycerol + Glycerol 3-phosphate => CMP + H+ + Phosphatidylglycerophosphate (ditetradecanoyl, n-C14:0)  (cytosol)
   Genes: WP_082743142.1

12. Phosphatidylglycerol phosphate phosphatase (n-C14:0)
   H2O + Phosphatidylglycerophosphate (ditetradecanoyl, n-C14:0) => Phosphatidylglycerol (ditetradecanoyl, n-C14:0) + Phosphate  (cytosol)

13. Diacylglycerol kinase (n-C16:0), EC 2.7.1.107
   1,2-Diacyl-sn-glycerol (dihexadecanoyl, n-C16:0) + ATP => ADP + H+ + 1,2-dihexadecanoyl-sn-glycerol 3-phosphate  (cytosol)
   Genes: aalo17_RS04920

14. CDP-diacylglycerol synthetase (n-C16:0), EC 2.7.7.41
   CTP + H+ + 1,2-dihexadecanoyl-sn-glycerol 3-phosphate => CDP-1,2-dihexadecanoylglycerol + Diphosphate  (cytosol)
   Genes: aalo17_RS04445 or aalo17_RS04515

15. Phosphatidylglycerol synthase (n-C16:0), EC 2.7.8.5
   CDP-1,2-dihexadecanoylglycerol + Glycerol 3-phosphate => CMP + H+ + Phosphatidylglycerophosphate (dihexadecanoyl, n-C16:0)  (cytosol)
   Genes: WP_082743142.1

16. Phosphatidylglycerol phosphate phosphatase (n-C16:0), EC 3.1.3.27
   H2O + Phosphatidylglycerophosphate (dihexadecanoyl, n-C16:0) => Phosphatidylglycerol (dihexadecanoyl, n-C16:0) + Phosphate  (cytosol)

17. Diacylglycerol kinase (n-C16:1)
   1,2-Diacyl-sn-glycerol (dihexadec-9-enoyl, n-C16:1) + ATP => ADP + H+ + 1,2-dihexadec-9-enoyl-sn-glycerol 3-phosphate  (cytosol)
   Genes: aalo17_RS04920

18. CDP-diacylglycerol synthetase (n-C16:1), EC 2.7.7.41
   CTP + H+ + 1,2-dihexadec-9-enoyl-sn-glycerol 3-phosphate => CDP-1,2-dihexadec-9-enoylglycerol + Diphosphate  (cytosol)
   Genes: aalo17_RS04445 or aalo17_RS04515

19. Phosphatidylglycerol synthase (n-C16:1), EC 2.7.8.5
   CDP-1,2-dihexadec-9-enoylglycerol + Glycerol 3-phosphate => CMP + H+ + Phosphatidylglycerophosphate (dihexadec-9-enoyl, n-C16:1)  (cytosol)
   Genes: WP_082743142.1

20. Phosphatidylglycerol phosphate phosphatase (n-C16:1), EC 3.1.3.27
   H2O + Phosphatidylglycerophosphate (dihexadec-9-enoyl, n-C16:1) => Phosphatidylglycerol (dihexadec-9-enoyl, n-C16:1) + Phosphate  (cytosol)

21. Diacylglycerol kinase (n-C18:0)
   1,2-Diacyl-sn-glycerol (dioctadecanoyl, n-C18:0) + ATP => ADP + H+ + 1,2-dioctadecanoyl-sn-glycerol 3-phosphate  (cytosol)
   Genes: aalo17_RS04920

22. CDP-diacylglycerol synthetase (n-C18:0), EC 2.7.7.41
   CTP + H+ + 1,2-dioctadecanoyl-sn-glycerol 3-phosphate => CDP-1,2-dioctadecanoylglycerol + Diphosphate  (cytosol)
   Genes: aalo17_RS04445 or aalo17_RS04515

23. Phosphatidylglycerol synthase (n-C18:0), EC 2.7.8.5
   CDP-1,2-dioctadecanoylglycerol + Glycerol 3-phosphate => CMP + H+ + Phosphatidylglycerophosphate (dioctadecanoyl, n-C18:0)  (cytosol)
   Genes: WP_082743142.1

24. Phosphatidylglycerol phosphate phosphatase (n-C18:0), EC 3.1.3.27
   H2O + Phosphatidylglycerophosphate (dioctadecanoyl, n-C18:0) => Phosphatidylglycerol (dioctadecanoyl, n-C18:0) + Phosphate  (cytosol)

25. Diacylglycerol kinase (n-C18:1)
   1,2-Diacyl-sn-glycerol (dioctadec-11-enoyl, n-C18:1) + ATP => ADP + H+ + 1,2-dioctadec-11-enoyl-sn-glycerol 3-phosphate  (cytosol)
   Genes: aalo17_RS04920

26. CDP-diacylglycerol synthetase (n-C18:1), EC 2.7.7.41
   CTP + H+ + 1,2-dioctadec-11-enoyl-sn-glycerol 3-phosphate => CDP-1,2-dioctadec-11-enoylglycerol + Diphosphate  (cytosol)
   Genes: aalo17_RS04445 or aalo17_RS04515

27. Phosphatidylglycerol synthase (n-C18:1), EC 2.7.8.5
   CDP-1,2-dioctadec-11-enoylglycerol + Glycerol 3-phosphate => CMP + H+ + Phosphatidylglycerophosphate (dioctadec-11-enoyl, n-C18:1)  (cytosol)
   Genes: WP_082743142.1

28. Phosphatidylglycerol phosphate phosphatase (n-C18:1), EC 3.1.3.27
   H2O + Phosphatidylglycerophosphate (dioctadec-11-enoyl, n-C18:1) => Phosphatidylglycerol (dioctadec-11-enoyl, n-C18:1) + Phosphate  (cytosol)

29. Glycerophosphodiester phosphodiesterase (Glycerophosphoethanolamine), EC 3.1.4.46
   Sn-Glycero-3-phosphoethanolamine + H2O => Ethanolamine + Glycerol 3-phosphate + H+  (cytosol)
   Genes: WP_082743407.1

30. Glycerol-3-phosphate dehydrogenase (NAD), EC 1.1.1.94
   Glycerol 3-phosphate + Nicotinamide adenine dinucleotide <=> Dihydroxyacetone phosphate + H+ + Nicotinamide adenine dinucleotide - reduced  (cytosol)
   Genes: WP_067555122.1 or aalo17_RS05720

31. Glycerophosphodiester phosphodiesterase (Glycerophosphoglycerol), EC 3.1.4.46
   Glycerophosphoglycerol + H2O => Glycerol + Glycerol 3-phosphate + H+  (cytosol)
   Genes: WP_082743407.1

32. Phosphatidate phosphatase (periplasmic, n-C12:0)
   H2O + 1,2-didodecanoyl-sn-glycerol 3-phosphate => 1,2-Diacyl-sn-glycerol (didodecanoyl, n-C12:0) + Phosphate  (periplasm)

33. Phosphatidylglycerol phosphate phosphatase (periplasm, n-C14:0)
   H2O + Phosphatidylglycerophosphate (ditetradecanoyl, n-C14:0) => Phosphatidylglycerol (ditetradecanoyl, n-C14:0) + Phosphate  (periplasm)

34. Cardiolipin synthase (periplasmic, n-C14:0)
   2 Phosphatidylglycerol (ditetradecanoyl, n-C14:0) <=> Cardiolipin (tetratetradecanoyl, n-C14:0) + Glycerol  (periplasm)

35. Cardiolipin hydrolase (periplasm, n-C14:0)
   Cardiolipin (tetratetradecanoyl, n-C14:0) + H2O => H+ + 1,2-ditetradecanoyl-sn-glycerol 3-phosphate + Phosphatidylglycerol (ditetradecanoyl, n-C14:0)  (periplasm)

36. Phosphatidate phosphatase (periplasmic, n-C14:0)
   H2O + 1,2-ditetradecanoyl-sn-glycerol 3-phosphate => 1,2-Diacyl-sn-glycerol (ditetradecanoyl, n-C14:0) + Phosphate  (periplasm)

37. Cardiolipin synthase (periplasmic, n-C16:0)
   2 Phosphatidylglycerol (dihexadecanoyl, n-C16:0) <=> Cardiolipin (tetrahexadecanoyl, n-C16:0) + Glycerol  (periplasm)

38. Cardiolipin hydrolase (periplasm, n-C16:0)
   Cardiolipin (tetrahexadecanoyl, n-C16:0) + H2O => H+ + 1,2-dihexadecanoyl-sn-glycerol 3-phosphate + Phosphatidylglycerol (dihexadecanoyl, n-C16:0)  (periplasm)

39. Phosphatidate phosphatase (periplasmic, n-C16:0), EC 3.1.3.4
   H2O + 1,2-dihexadecanoyl-sn-glycerol 3-phosphate => 1,2-Diacyl-sn-glycerol (dihexadecanoyl, n-C16:0) + Phosphate  (periplasm)

40. Cardiolipin synthase (periplasmic, n-C16:1)
   2 Phosphatidylglycerol (dihexadec-9-enoyl, n-C16:1) <=> Cardiolipin (tetrahexadec-9-enoyl, n-C16:1) + Glycerol  (periplasm)

41. Cardiolipin hydrolase (periplasm, n-C16:1)
   Cardiolipin (tetrahexadec-9-enoyl, n-C16:1) + H2O => H+ + 1,2-dihexadec-9-enoyl-sn-glycerol 3-phosphate + Phosphatidylglycerol (dihexadec-9-enoyl, n-C16:1)  (periplasm)

42. Phosphatidate phosphatase (periplasmic, n-C16:1)
   H2O + 1,2-dihexadec-9-enoyl-sn-glycerol 3-phosphate => 1,2-Diacyl-sn-glycerol (dihexadec-9-enoyl, n-C16:1) + Phosphate  (periplasm)

43. Cardiolipin synthase (periplasmic, n-C18:0)
   2 Phosphatidylglycerol (dioctadecanoyl, n-C18:0) <=> Cardiolipin (tetraoctadecanoyl, n-C18:0) + Glycerol  (periplasm)

44. Cardiolipin hydrolase (periplasm, n-C18:0)
   Cardiolipin (tetraoctadecanoyl, n-C18:0) + H2O => H+ + 1,2-dioctadecanoyl-sn-glycerol 3-phosphate + Phosphatidylglycerol (dioctadecanoyl, n-C18:0)  (periplasm)

45. Phosphatidate phosphatase (periplasmic, n-C18:0)
   H2O + 1,2-dioctadecanoyl-sn-glycerol 3-phosphate => 1,2-Diacyl-sn-glycerol (dioctadecanoyl, n-C18:0) + Phosphate  (periplasm)

46. Cardiolipin synthase (periplasmic, n-C18:1)
   2 Phosphatidylglycerol (dioctadec-11-enoyl, n-C18:1) <=> Cardiolipin (tetraoctadec-11-enoyl, n-C18:1) + Glycerol  (periplasm)

47. Cardiolipin hydrolase (periplasm, n-C18:1)
   Cardiolipin (tetraoctadec-11-enoyl, n-C18:1) + H2O => H+ + 1,2-dioctadec-11-enoyl-sn-glycerol 3-phosphate + Phosphatidylglycerol (dioctadec-11-enoyl, n-C18:1)  (periplasm)

48. Phosphatidate phosphatase (periplasmic, n-C18:1)
   H2O + 1,2-dioctadec-11-enoyl-sn-glycerol 3-phosphate => 1,2-Diacyl-sn-glycerol (dioctadec-11-enoyl, n-C18:1) + Phosphate  (periplasm)

49. Phosphatidylglycerol phosphate phosphatase (periplasm, n-C16:0), EC 3.1.3.27
   H2O + Phosphatidylglycerophosphate (dihexadecanoyl, n-C16:0) => Phosphatidylglycerol (dihexadecanoyl, n-C16:0) + Phosphate  (periplasm)

50. Phosphatidylglycerol phosphate phosphatase (periplasm, n-C16:1), EC 3.1.3.27
   H2O + Phosphatidylglycerophosphate (dihexadec-9-enoyl, n-C16:1) => Phosphatidylglycerol (dihexadec-9-enoyl, n-C16:1) + Phosphate  (periplasm)

51. Phosphatidylglycerol phosphate phosphatase (periplasm, n-C18:0), EC 3.1.3.27
   H2O + Phosphatidylglycerophosphate (dioctadecanoyl, n-C18:0) => Phosphatidylglycerol (dioctadecanoyl, n-C18:0) + Phosphate  (periplasm)

52. Phosphatidylglycerol phosphate phosphatase (periplasm, n-C18:1), EC 3.1.3.27
   H2O + Phosphatidylglycerophosphate (dioctadec-11-enoyl, n-C18:1) => Phosphatidylglycerol (dioctadec-11-enoyl, n-C18:1) + Phosphate  (periplasm)

53. Phospholipase A1 (phosphatidylethanolamine, n-C12:0) (periplasm)
   H2O + Phosphatidylethanolamine (didodecanoyl, n-C12:0) => 2-Acyl-sn-glycero-3-phosphoethanolamine (n-C12:0) + Dodecanoate (n-C12:0) + H+  (periplasm)

54. Phospholipase A1 (phosphatidylethanolamine, n-C14:0) (periplasm)
   H2O + Phosphatidylethanolamine (ditetradecanoyl, n-C14:0) => 2-Acyl-sn-glycero-3-phosphoethanolamine (n-C14:0) + H+ + Tetradecanoate (n-C14:0)  (periplasm)

55. Phospholipase A1 (phosphatidylethanolamine, n-C14:1) (periplasm)
   H2O + Phosphatidylethanolamine (ditetradec-7-enoyl, n-C14:1) => 2-Acyl-sn-glycero-3-phosphoethanolamine (n-C14:1) + H+ + Tetradecenoate (n-C14:1)  (periplasm)

56. Phospholipase A1 (phosphatidylethanolamine, n-C16:0) (periplasm), EC 3.1.1.32
   H2O + Phosphatidylethanolamine (dihexadecanoyl, n-C16:0) => 2-Acyl-sn-glycero-3-phosphoethanolamine (n-C16:0) + H+ + Hexadecanoate (n-C16:0)  (periplasm)

57. Phospholipase A1 (phosphatidylethanolamine, n-C16:1) (periplasm)
   H2O + Phosphatidylethanolamine (dihexadec-9enoyl, n-C16:1) => 2-Acyl-sn-glycero-3-phosphoethanolamine (n-C16:1) + H+ + Hexadecenoate (n-C16:1)  (periplasm)

58. Phospholipase A1 (phosphatidylethanolamine, n-C18:0) (periplasm), EC 3.1.1.32
   H2O + Phosphatidylethanolamine (dioctadecanoyl, n-C18:0) => 2-Acyl-sn-glycero-3-phosphoethanolamine (n-C18:0) + H+ + Octadecanoate (n-C18:0)  (periplasm)

59. Phospholipase A1 (phosphatidylethanolamine, n-C18:1) (periplasm)
   H2O + Phosphatidylethanolamine (dioctadec-11-enoyl, n-C18:1) => 2-Acyl-sn-glycero-3-phosphoethanolamine (n-C18:1) + H+ + Octadecenoate (n-C18:1)  (periplasm)

60. Sulfite reductase
   5 H+ + 3 Nicotinamide adenine dinucleotide - reduced + Sulfite => 3 H2O + Hydrogen sulfide + 3 Nicotinamide adenine dinucleotide  (cytosol)

Subsystem: Glycerophospholipid metabolism